Formaldehyde degradation in Posidoniimonas corsicana

Class: One-carbon metabolism. Proteins placed by automatic annotation (unreviewed entries).

Sub-pathway: formate from formaldehyde (H(4)MPT route)
Step 3 of 5: methenyltetrahydromethanopterin cyclohydrolase (EC 3.5.4.27). Genes: mch (KOR34_19730, A0A5C5VEG3)
  5,10-methenyl-5,6,7,8-tetrahydromethanopterin + H2O = N(5)-formyl-5,6,7,8-tetrahydromethanopterin + H(+) [RHEA:19053]
Step 4 of 5: formylmethanofuran--tetrahydromethanopterin N-formyltransferase (EC 2.3.1.101). Genes: fhcD (KOR34_29820, A0A5C5VJM7)
  N-formylmethanofuran + 5,6,7,8-tetrahydromethanopterin + H(+) = N(5)-formyl-5,6,7,8-tetrahydromethanopterin + methanofuran [RHEA:18061]
